# Cellular respiration > tricarboxylic acid cycle > succinate dehydrogenase complex > components > iron-sulphur component SDH2

Organism: Trifolium pratense
Source: MapMan bin assignment (PLAZA 5.0)

Genes assigned to this bin (1):
- TPR.G1082

Identifier: 2.3.6.1.2
Parent bin: Cellular respiration > tricarboxylic acid cycle > succinate dehydrogenase complex > components
